Organism: Blastococcus tunisiensis. Proteins placed by automatic annotation (unreviewed entries).

Sub-pathway: 2-hydroxy-3-oxobutyl phosphate from D-ribulose 5-phosphate
Step 1 of 1: 3,4-dihydroxy-2-butanone-4-phosphate synthase (EC 4.1.99.12); GTP cyclohydrolase II (EC 3.5.4.25). Genes: ribBA (SAMN05216574_11195, A0A1I2HNU0), ribBA (SAMN05216574_1192, A0A1I2K2I4), ribBA (SAMN05216574_1325, A0A1I2MHA6), ribBA (SAMN05216574_1392, A0A1I2MXR8)
  D-ribulose 5-phosphate = (2S)-2-hydroxy-3-oxobutyl phosphate + formate + H(+) [RHEA:18457]
  GTP + 4 H2O = 2,5-diamino-6-hydroxy-4-(5-phosphoribosylamino)-pyrimidine + formate + 2 phosphate + 3 H(+) [RHEA:23704]

Sub-pathway: 5-amino-6-(D-ribitylamino)uracil from GTP
Step 1 of 4: GTP cyclohydrolase II (EC 3.5.4.25). Genes: SAMN05216574_10455 (A0A1I2B4W4)
  GTP + 4 H2O = 2,5-diamino-6-hydroxy-4-(5-phosphoribosylamino)-pyrimidine + formate + 2 phosphate + 3 H(+) [RHEA:23704]
Step 2 of 4: diaminohydroxyphosphoribosylaminopyrimidine deaminase (EC 3.5.4.26); 5-amino-6-(5-phosphoribosylamino)uracil reductase (EC 1.1.1.193). Genes: SAMN05216574_11193 (A0A1I2HRW7)
  2,5-diamino-6-hydroxy-4-(5-phosphoribosylamino)-pyrimidine + H2O + H(+) = 5-amino-6-(5-phospho-D-ribosylamino)uracil + NH4(+) [RHEA:21868]
  5-amino-6-(5-phospho-D-ribitylamino)uracil + NADP(+) = 5-amino-6-(5-phospho-D-ribosylamino)uracil + NADPH + H(+) [RHEA:17845]

Sub-pathway: riboflavin from 2-hydroxy-3-oxobutyl phosphate and 5-amino-6-(D-ribitylamino)uracil
Step 1 of 2: 6,7-dimethyl-8-ribityllumazine synthase (EC 2.5.1.78). Genes: ribH (SAMN05216574_11196, A0A1I2HPJ3)
  (2S)-2-hydroxy-3-oxobutyl phosphate + 5-amino-6-(D-ribitylamino)uracil = 6,7-dimethyl-8-(1-D-ribityl)lumazine + phosphate + 2 H2O + H(+) [RHEA:26152]

Pathway: riboflavin biosynthesis (cofactor biosynthesis) in Blastococcus tunisiensis.
